Organism: Homo sapiens

Components:
1. SLC25A5 (ADP/ATP translocase 2, UniProt P05141)
2. SSR4 (Translocon-associated protein subunit delta, UniProt P51571)
3. ATP5MK (ATP synthase F(0) complex subunit k, mitochondrial, UniProt Q96IX5)

hu.MAP: huMAP3_09153.1
Evidence: machine learning method evidence used in automatic assertion (ECO:0008004)

Complex: Predicted complex ATP5MK-SLC25A5-SSR4
Complex Portal accession: CPX-15058